Pathway: D-Amino acid metabolism - Aquabacter sp. L1I39
KEGG pathway aqi00470
Organism: Aquabacter sp. L1I39 (Prokaryotes > Bacteria > Alphaproteobacteria > Aquabacter)
Genes are placed on KEGG's reference pathway by orthology. The organism may not use every step.
Class: Metabolism > Metabolism of other amino acids

[Reactions]
* 1-Pyrroline-4-hydroxy-2-carboxylate => 2,5-Dioxopentanoate. 1-Pyrroline-4-hydroxy-2-carboxylate + H2O <=> 2,5-Dioxopentanoate + Ammonia (R02280, EC 3.5.4.22). Catalysed by 1-pyrroline-4-hydroxy-2-carboxylate deaminase: J5J86_06685.
* D-Ornithine <=> 5-Amino-2-oxopentanoic acid. D-Ornithine + 2-Oxo acid <=> 5-Amino-2-oxopentanoic acid + D-Amino acid (R02459, EC 2.6.1.21). Catalysed by D-alanine transaminase: J5J86_12345.
* D-Arginine <=> 5-Guanidino-2-oxopentanoate. D-Arginine + 2-Oxo acid <=> 5-Guanidino-2-oxopentanoate + D-Amino acid (R02924, EC 2.6.1.21). Catalysed by D-alanine transaminase: J5J86_12345.
* L-Alanine <=> D-Alanine (R00401, EC 5.1.1.1). Catalysed by alanine racemase: alr (J5J86_04330), alr (J5J86_16910).
* D-Alanine <=> Pyruvate. D-Alanine + 2-Oxoglutarate <=> Pyruvate + D-Glutamate (R01148, EC 2.6.1.21). Catalysed by D-alanine transaminase: J5J86_12345.
* D-Alanine => D-Alanyl-D-alanine. ATP + 2 D-Alanine <=> ADP + Orthophosphate + D-Alanyl-D-alanine (R01150, EC 6.3.2.4). Catalysed by D-alanine-D-alanine ligase: J5J86_18310.
* D-Alanine <=> Pyruvate. D-Amino acid + Pyruvate <=> 2-Oxo acid + D-Alanine (R01344, EC 2.6.1.21). Catalysed by D-alanine transaminase: J5J86_12345.
* L-Aspartate <=> D-Aspartate (R00491, EC 5.1.1.13). Catalysed by aspartate racemase: J5J86_00965.
* D-Glutamine => D-Glutamate. D-Glutamine + H2O <=> D-Glutamate + Ammonia (R01579, EC 3.5.1.2). Catalysed by glutaminase: J5J86_17650; phosphoribosylformylglycinamidine synthase subunit PurQ / glutaminase: purQ (J5J86_12065).
* D-Glutamate => UDP-N-acetylmuramoyl-L-alanyl-D-glutamate. ATP + UDP-N-acetylmuramoyl-L-alanine + D-Glutamate <=> ADP + Orthophosphate + UDP-N-acetylmuramoyl-L-alanyl-D-glutamate (R02783, EC 6.3.2.9). Catalysed by UDP-N-acetylmuramoylalanine--D-glutamate ligase: J5J86_07370.
* N-Acetyl-D-glutamate <=> N-Acetyl-L-glutamate (R13097, EC 5.1.1.25). Catalysed by L-Ala-D/L-Glu epimerase / N-acetyl-D-glutamate racemase: J5J86_11960.
* L-Glutamate <=> D-Glutamate (R00260, EC 5.1.1.3). Catalysed by glutamate racemase: J5J86_12015.
* D-Phenylalanine => Phenylpyruvate. D-Phenylalanine + H2O + Quinone <=> Phenylpyruvate + Ammonia + Hydroquinone (R01374, EC 1.4.5.1). Catalysed by D-amino-acid dehydrogenase: J5J86_16915, J5J86_20415.
* D-Phenylalanine <=> Phenylpyruvate. D-Phenylalanine + 2-Oxoglutarate <=> Phenylpyruvate + D-Glutamate (R01582, EC 2.6.1.21). Catalysed by D-alanine transaminase: J5J86_12345.
* D-Threonine <=> Acetaldehyde + Glycine. D-Threonine <=> Glycine + Acetaldehyde (R08195, EC 4.1.2.42). Catalysed by D-threonine aldolase: J5J86_00435.
* LL-2,6-Diaminoheptanedioate <=> meso-2,6-Diaminoheptanedioate (R02735, EC 5.1.1.7). Catalysed by diaminopimelate epimerase: J5J86_02100.
* meso-2,6-Diaminoheptanedioate => L-Lysine. meso-2,6-Diaminoheptanedioate <=> L-Lysine + CO2 (R00451, EC 4.1.1.20). Catalysed by diaminopimelate decarboxylase: lysA (J5J86_07845).
* D-Lysine => 6-Amino-2-oxohexanoate. D-Lysine + 2-Oxo acid <=> 6-Amino-2-oxohexanoate + D-Amino acid (R02851, EC 2.6.1.21). Catalysed by D-alanine transaminase: J5J86_12345.
